L-tyrosine biosynthesis in Hansenula ciferrii

Class: Amino-acid biosynthesis. Proteins placed by automatic annotation (unreviewed entries).

Sub-pathway: (4-hydroxyphenyl)pyruvate from prephenate (NADP(+) route)
Step 1 of 1: prephenate dehydrogenase (NADP(+)) (EC 1.3.1.13). Genes: BN7_4238 (K0KHH7)
  prephenate + NADP(+) = 3-(4-hydroxyphenyl)pyruvate + CO2 + NADPH [RHEA:21640]
